# Vesicle trafficking > post-Golgi trafficking > target membrane fusion > membrane fusion complexes > non-SNARE-type phytolongin

Organism: Chenopodium quinoa
Source: MapMan bin assignment (PLAZA 5.0)

Genes assigned to this bin (4):
AUR62006084, AUR62019410, AUR62038544, LOC110725680

Identifier: 22.3.5.1.6
Parent bin: Vesicle trafficking > post-Golgi trafficking > target membrane fusion > membrane fusion complexes
